Tyrosine metabolism in Micromonospora avicenniae DSM 45758
Subsystem of EMBL GEMs Micromonospora avicenniae DSM 45758, a genome-scale metabolic model of Micromonospora avicenniae DSM 45758. It holds 6 reactions and 5 genes.
The model file names no subsystems; reactions are grouped by the subsystem or pathway that their identifiers have in BiGG, VMH, KEGG or MetaCyc, so a group may be only a fragment of its pathway.

- 3-(4-Hydroxyphenyl)pyruvate + O2 -> CO2 + Homogentisate in the cytosol. 4 Hydroxyphenylpyruvateoxygen oxidoreductase (EC 1.13.11.27), encoded by WP_076467031.1.
- O2 + Homogentisate -> H+ + 4 Maleylacetoacetate in the cytosol. Homogentisateoxygen 1 2 oxidoreductase  decyclizing (EC 1.13.11.5), encoded by WP_076467057.1.
- 4 Maleylacetoacetate -> 4 Fumarylacetoacetate in the cytosol. Maleylacetoacetate isomerase (EC 5.2.1.2), no gene assigned.
- H2O + 4 Fumarylacetoacetate -> Acetoacetate + Fumarate + H+ in the cytosol. Fumarylacetoacetase (EC 3.7.1.2), encoded by WP_076467048.1.
- 2-Hydroxyhepta-2-4-dienedioate <-> 2-Oxohept-3-ene-1,7-dioate in the cytosol. 2-hydroxyhepta-2,4-diene-1,7-dioate isomerase, encoded by WP_076469514.1.
- H2O + 2-Oxohept-3-ene-1,7-dioate -> 2,4-Dihydroxyhept-2-enedioate in the cytosol. 2-oxo-hept-3-ene-1,7-dioate hydratase (EC 4.2.1.-), encoded by WP_076470880.1.